LPS lipid A biosynthesis in Halobacillus locisalis

Class: Bacterial outer membrane biogenesis. Proteins placed by automatic annotation (unreviewed entries).

Member: UDP-N-acetylglucosamine diphosphorylase (EC 2.7.7.23); glucosamine-1-phosphate N-acetyltransferase (EC 2.3.1.157). Genes: glmU (H0266_19105, A0A838CYX6)
  N-acetyl-alpha-D-glucosamine 1-phosphate + UTP + H(+) = UDP-N-acetyl-alpha-D-glucosamine + diphosphate [RHEA:13509]
  alpha-D-glucosamine 1-phosphate + acetyl-CoA = N-acetyl-alpha-D-glucosamine 1-phosphate + CoA + H(+) [RHEA:13725]
